UDP-alpha-D-glucuronate biosynthesis in Mycolicibacterium sphagni

Class: Nucleotide-sugar biosynthesis. Proteins placed by automatic annotation (unreviewed entries).

Sub-pathway: UDP-alpha-D-glucuronate from UDP-alpha-D-glucose
Step 1 of 1: UDP-glucose 6-dehydrogenase (EC 1.1.1.22). Genes: CG716_28865 (A0A255D5G1), CG716_07005 (A0A255DPI1)
  UDP-alpha-D-glucose + 2 NAD(+) + H2O = UDP-alpha-D-glucuronate + 2 NADH + 3 H(+) [RHEA:23596]
